Organism: Algoriphagus sanaruensis. Proteins placed by automatic annotation (unreviewed entries).

Sub-pathway: CDP-diacylglycerol from sn-glycerol 3-phosphate
Step 3 of 3: phosphatidate cytidylyltransferase (EC 2.7.7.41). Genes: AO498_05275 (A0A142EL09)
  a 1,2-diacyl-sn-glycero-3-phosphate + CTP + H(+) = a CDP-1,2-diacyl-sn-glycerol + diphosphate [RHEA:16229]

Pathway: CDP-diacylglycerol biosynthesis (phospholipid metabolism) in Algoriphagus sanaruensis.
